# Pinene, camphor and geraniol degradation - Kitasatospora aureofaciens
KEGG pathway kau00907
Organism: Kitasatospora aureofaciens (Prokaryotes > Bacteria > Actinomycetota > Kitasatospora)
Projected from a reference pathway through KEGG orthologs, so not all of it need apply to this organism.
Class: Metabolism > Metabolism of terpenoids and polyketides

[Reactions]
* 3-Hydroxy-3-(4-methylpent-3-en-1-yl)glutaryl-CoA => 7-Methyl-3-oxo-6-octenoyl-CoA. 3-Hydroxy-3-(4-methylpent-3-en-1-yl)glutaryl-CoA <=> 7-Methyl-3-oxo-6-octenoyl-CoA + Acetate (R08090, EC 4.1.3.4). Catalysed by hydroxymethylglutaryl-CoA lyase: B6264_16505.
* 7-Methyl-3-oxo-6-octenoyl-CoA => 5-Methylhex-4-enoyl-CoA. 7-Methyl-3-oxo-6-octenoyl-CoA + CoA <=> 5-Methylhex-4-enoyl-CoA + Acetyl-CoA (R08091, EC 2.3.1.16). Catalysed by acetyl-CoA acyltransferase: B6264_04720.
* (2E)-5-Methylhexa-2,4-dienoyl-CoA => 3-Hydroxy-5-methylhex-4-enoyl-CoA. (2E)-5-Methylhexa-2,4-dienoyl-CoA + H2O <=> 3-Hydroxy-5-methylhex-4-enoyl-CoA (R08093, EC 4.2.1.17). Catalysed by enoyl-CoA hydratase: B6264_01875; 3-hydroxyacyl-CoA dehydrogenase / enoyl-CoA hydratase / 3-hydroxybutyryl-CoA epimerase: B6264_20545.
* 3-Hydroxy-5-methylhex-4-enoyl-CoA => 5-Methyl-3-oxo-4-hexenoyl-CoA. 3-Hydroxy-5-methylhex-4-enoyl-CoA + NAD+ <=> 5-Methyl-3-oxo-4-hexenoyl-CoA + NADH + H+ (R08094, EC 1.1.1.35). Catalysed by 3-hydroxyacyl-CoA dehydrogenase / enoyl-CoA hydratase / 3-hydroxybutyryl-CoA epimerase: B6264_20545.
* 5-Methyl-3-oxo-4-hexenoyl-CoA => 3-Methylcrotonyl-CoA. 5-Methyl-3-oxo-4-hexenoyl-CoA + CoA <=> 3-Methylcrotonyl-CoA + Acetyl-CoA (R08095, EC 2.3.1.16). Catalysed by acetyl-CoA acyltransferase: B6264_04720.
* cis-2-Methyl-5-isopropylhexa-2,5-dienoyl-CoA => 3-Hydroxy-2,6-dimethyl-5-methylene-heptanoyl-CoA. cis-2-Methyl-5-isopropylhexa-2,5-dienoyl-CoA + H2O <=> 3-Hydroxy-2,6-dimethyl-5-methylene-heptanoyl-CoA (R06411, EC 4.2.1.17). Catalysed by enoyl-CoA hydratase: B6264_01875; 3-hydroxyacyl-CoA dehydrogenase / enoyl-CoA hydratase / 3-hydroxybutyryl-CoA epimerase: B6264_20545.
* trans-2-Methyl-5-isopropylhexa-2,5-dienoyl-CoA => 3-Hydroxy-2,6-dimethyl-5-methylene-heptanoyl-CoA. trans-2-Methyl-5-isopropylhexa-2,5-dienoyl-CoA + H2O <=> 3-Hydroxy-2,6-dimethyl-5-methylene-heptanoyl-CoA (R06412, EC 4.2.1.17). Catalysed by enoyl-CoA hydratase: B6264_01875; 3-hydroxyacyl-CoA dehydrogenase / enoyl-CoA hydratase / 3-hydroxybutyryl-CoA epimerase: B6264_20545.
